5-methoxycarbonylmethyl-2-thiouridine-tRNA biosynthesis in Colletotrichum asianum

Class: tRNA modification. Proteins placed by automatic annotation (unreviewed entries).

Member: molybdopterin-synthase adenylyltransferase (EC 2.7.7.80); molybdopterin synthase sulfurtransferase (EC 2.8.1.11). Genes: uba4 (GQ607_010132, A0A8H3ZT65)
  [molybdopterin-synthase sulfur-carrier protein]-C-terminal Gly-Gly + ATP + H(+) = [molybdopterin-synthase sulfur-carrier protein]-C-terminal Gly-Gly-AMP + diphosphate [RHEA:43616]
  [molybdopterin-synthase sulfur-carrier protein]-C-terminal Gly-Gly-AMP + S-sulfanyl-L-cysteinyl-[cysteine desulfurase] + AH2 = [molybdopterin-synthase sulfur-carrier protein]-C-terminal-Gly-aminoethanethioate + L-cysteinyl-[cysteine desulfurase] + A + AMP + 2 H(+) [RHEA:48612]
Member: tRNA carboxymethyluridine synthase (EC 2.3.1.311). Genes: GQ607_016341 (A0A8H3ZER7)
  uridine(34) in tRNA + acetyl-CoA + S-adenosyl-L-methionine + H2O = 5-(carboxymethyl)uridine(34) in tRNA + 5'-deoxyadenosine + L-methionine + CoA + 2 H(+) [RHEA:61020]
Other members. Genes: GQ607_016812 (A0A8H3VT31), GQ607_013890 (A0A8H3VYJ7), NCS6 (GQ607_011239, A0A8H3W7K7), NCS2 (GQ607_009574, A0A8H3WBC1), GQ607_001124 (A0A8H3WNP4), GQ607_001858 (A0A8H3WP75), URM1 (GQ607_001125, A0A8H3WPX8), GQ607_002287 (A0A8H3WTD1)
